One subsystem of EMBL GEMs Nocardia cyriacigeorgica GUH 2, a genome-scale metabolic model of Nocardia cyriacigeorgica GUH 2: 9 reactions and 6 genes.
The model file names no subsystems; reactions are grouped by the subsystem or pathway that their identifiers have in BiGG, VMH, KEGG or MetaCyc, so a group may be only a fragment of its pathway.

1. D-alanine-D-alanine dipeptidase, EC 3.4.13.22
   D-Alanyl-D-alanine + H2O => 2 D-Alanine  (cytosol)
   Genes: WP_014349277.1

2. Murein D,D-endopeptidase (murein4px4p) (periplasm)
   H2O + Two disacharide linked murein units, tetrapeptide corsslinked tetrapeptide (A2pm->D-ala) (middle of chain) => Two linked disacharide tetrapeptide murein units (uncrosslinked, middle of chain)  (periplasm)
   Genes: WP_081505282.1

3. Murein lytic transglycosylase (murein4p4p) (periplasm)
   Two linked disacharide tetrapeptide murein units (uncrosslinked, middle of chain) => 2 N-Acetyl-D-glucosamine(anhydrous)N-Acetylmuramyl-tetrapeptide  (periplasm)

4. N-Acetyl-D-glucosamine(anhydrous)N-Acetylmuramyl-tetrapeptide amidase (periplasm)
   N-Acetyl-D-glucosamine(anhydrous)N-Acetylmuramyl-tetrapeptide + H2O => L-alanine-D-glutamate-meso-2,6-diaminoheptanedioate-D-alanine + N-Acetyl-D-glucosamine(anhydrous)N-Acetylmuramic acid  (periplasm)

5. Murein D,D-endopeptidase (murein5px4p) (periplasm)
   H2O + Two disacharide linked murein units, pentapeptide crosslinked tetrapeptide (A2pm->D-ala) (middle of chain) => Two linked disacharide pentapeptide and tetrapeptide murein units (uncrosslinked, middle of chain)  (periplasm)
   Genes: WP_081505282.1

6. Murein L,D-endopeptidase (murein5px3p) (periplasm)
   H2O + Two disacharide linked murein units, pentapeptide corsslinked tripeptide (A2pm->A2pm) (middle of chain) => Two linked disacharide pentapeptide and tripeptide murein units (uncrosslinked, middle of chain)  (periplasm)
   Genes: WP_014348927.1 or WP_014351975.1 or WP_014352966.1 or WP_081505545.1

7. Murein lytic transglycosylase (murein4p3p) (periplasm)
   Two linked disacharide tetrapeptide and tripeptide murein units (uncrosslinked, middle of chain) => N-Acetyl-D-glucosamine(anhydrous)N-Acetylmuramyl-tripeptide + N-Acetyl-D-glucosamine(anhydrous)N-Acetylmuramyl-tetrapeptide  (periplasm)

8. N-Acetyl-D-glucosamine(anhydrous)N-Acetylmuramyl-tripeptide amidase (periplasm)
   N-Acetyl-D-glucosamine(anhydrous)N-Acetylmuramyl-tripeptide + H2O => L-alanine-D-glutamate-meso-2,6-diaminoheptanedioate + N-Acetyl-D-glucosamine(anhydrous)N-Acetylmuramic acid  (periplasm)

9. Murein lytic transglycosylase (murein3p3p) (periplasm)
   Two linked disacharide tripeptide murein units (uncrosslinked, middle of chain) => 2 N-Acetyl-D-glucosamine(anhydrous)N-Acetylmuramyl-tripeptide  (periplasm)

Genes: WP_014349277.1, WP_081505282.1, WP_014348927.1, WP_014351975.1, WP_014352966.1, WP_081505545.1

Subsystem: Murein Recycling